# Oxidative phosphorylation - Pyricularia oryzae
KEGG pathway mgr00190
Organism: Pyricularia oryzae (Eukaryotes > Fungi > Ascomycetes > Sordariomycetes)
The steps and any description are KEGG's general ones. This genome's genes are matched to them by orthology.
Class: Metabolism > Energy metabolism

## Reactions
- Succinate + Quinone => Fumarate + Hydroquinone. Quinone + Succinate <=> Hydroquinone + Fumarate (R02164, EC 1.3.5.1). Catalysed by succinate dehydrogenase (ubiquinone) flavoprotein subunit: MGG_00168; succinate dehydrogenase (ubiquinone) iron-sulfur subunit: MGG_00167; succinate dehydrogenase (ubiquinone) cytochrome b560 subunit: MGG_04876; succinate dehydrogenase (ubiquinone) membrane anchor subunit: MGG_00666.
- Ubiquinone + NADH + H+ => Ubiquinol + NAD+. Ubiquinone + NADH + H+ + 4 H+ <=> Ubiquinol + NAD+ + 4 H+ (R11945, EC 7.1.1.2). Catalysed by NADH dehydrogenase (ubiquinone) Fe-S protein 1: MGG_03155; NADH dehydrogenase (ubiquinone) Fe-S protein 2: MGG_09285; NADH dehydrogenase (ubiquinone) Fe-S protein 3: MGG_01333; NADH dehydrogenase (ubiquinone) Fe-S protein 7: MGG_10805, MGG_12387; NADH dehydrogenase (ubiquinone) Fe-S protein 8: MGG_03483; NADH dehydrogenase (ubiquinone) flavoprotein 1: MGG_00647; NADH dehydrogenase (ubiquinone) flavoprotein 2: MGG_07301.
- Ubiquinone + Succinate <=> Ubiquinol + Fumarate (R13223, EC 1.3.5.1). Catalysed by succinate dehydrogenase (ubiquinone) flavoprotein subunit: MGG_00168; succinate dehydrogenase (ubiquinone) iron-sulfur subunit: MGG_00167.

## Other genes on the map
- MGG_00892: ATP synthase subunit 9 [K02128]
- MGG_01111: cytochrome c oxidase subunit 6B [K02267]
- MGG_01135: cytochrome c oxidase polypeptide IV [K02265]
- MGG_01232: hypothetical protein [K02140]
- MGG_01305: hypothetical protein [K00416]
- MGG_01505: hypothetical protein [K02153]
- MGG_01556: V-type proton ATPase subunit F [K02151]
- MGG_01667: hypothetical protein [K03959]
- MGG_01706: hypothetical protein [K02143]
- MGG_02466: V-type proton ATPase proteolipid subunit [K02155]
- MGG_02606: hypothetical protein [K02142]
- MGG_02669: hypothetical protein [K03946]
- MGG_02770: V-type proton ATPase subunit E [K02150]
- MGG_03065: V-type proton ATPase proteolipid subunit 2 [K02155]
- MGG_03073: hypothetical protein [K03952]
- MGG_03152: ATP synthase subunit 5 [K02137]
- MGG_03185: ATP synthase subunit beta [K02133; EC 7.1.2.2]
- MGG_03188: cytochrome c oxidase polypeptide 5 [K02263]
- MGG_03226: cytochrome b-c1 complex subunit 2 [K00415]
- MGG_03227: hypothetical protein [K02135]
- MGG_03244: V-type proton ATPase subunit B [K02147]
- MGG_03484: acyl carrier protein [K03955]
- MGG_03486: hypothetical protein [K11353]
- MGG_03525: hypothetical protein [K03953]
- MGG_03576: LYR family protein [K03965]
- MGG_03930: cytochrome-c oxidase chain VIIc [K02272]
- MGG_03947: V-type proton ATPase subunit A [K02154]
- MGG_04135: mitochondrial F1F0 ATP synthase subunit F [K02139]
- MGG_04136: hypothetical protein [K03937]
- MGG_04140: mitochondrial NADH dehydrogenase [K03885; EC 1.6.5.9]
- MGG_04716: V-type ATPase [K02152]
- MGG_04752: ATP synthase subunit 4 [K02127]
- MGG_04772: hypothetical protein [K01549]
- MGG_04827: vacuolar ATP synthase subunit H [K02144]
- MGG_04969: electron transfer protein 1 [K02259; EC 1.17.99.9]
- MGG_04994: plasma membrane H+-ATPase [K01535; EC 7.1.2.1]
- MGG_04999: hypothetical protein [K03885; EC 1.6.5.9]
- MGG_05668: hypothetical protein [K03939]
- MGG_05944: protoheme IX farnesyltransferase [K02257; EC 2.5.1.141]
- MGG_06003: hypothetical protein [K00418]
- MGG_06030: hypothetical protein [K03949]
- MGG_06108: vacuolar ATP synthase proteolipid subunit [K03661]
- MGG_06192: cytochrome b-c1 complex subunit 7 [K00417]
- MGG_06276: hypothetical protein [K03885; EC 1.6.5.9]
- MGG_06310: hypothetical protein [K03950]
- MGG_06326: vacuolar ATP synthase proteolipid subunit [K02155]
- MGG_06349: vacuolar ATP synthase subunit C 1 [K02148]
- MGG_06685: cytochrome c [K08738]
- MGG_07007: V-type proton ATPase subunit D [K02146]
- MGG_07086: V-type proton ATPase subunit D [K02149]
- MGG_07200: plasma membrane ATPase [K01535; EC 7.1.2.1]
- MGG_07752: ATP synthase subunit alpha [K02132]
- MGG_08087: V-type proton ATPase catalytic subunit A [K02145; EC 7.1.2.2]
- MGG_09281: COX17 protein [K02260]
- MGG_09916: ATP synthase subunit gamma [K02136]
- MGG_10604: hypothetical protein [K00419]
- MGG_11431: cytochrome c oxidase assembly protein COX11 [K02258]
- MGG_12467: hypothetical protein [K02269]
- MGG_13410: hypothetical protein [K03938]
- MGG_13815: hypothetical protein [K02128]
- MGG_14772: hypothetical protein [K02141]
- MGG_15118: hypothetical protein [K03963]
- MGG_15739: inorganic pyrophosphatase [K01507; EC 3.6.1.1]
- MGG_15895: cytochrome c oxidase polypeptide VI [K02264]
- MGG_16053: hypothetical protein [K03964]
- MGG_16459: ATP synthase subunit delta [K02134]
- MGG_16462: cytochrome c1 [K00413]
- MGG_16866: cytochrome b-c1 complex subunit Rieske [K00411; EC 7.1.1.8]
- MGG_17901: cytochrome c oxidase subunit VIa [K02266]
- MGG_18003: ATP synthase subunit D [K02138]

## Compounds on the reference map, across all species
H2O; ATP; NAD+; NADH; Oxygen; ADP; Orthophosphate; Diphosphate; Succinate; H+; Fumarate; Triphosphate

## Modules complete in this genome
- NADH dehydrogenase (ubiquinone) Fe-S protein/flavoprotein complex, mitochondria (M00143)
- Succinate dehydrogenase (ubiquinone) (M00148)
